# Chromatin organisation > nucleosome remodeling > other chromatin remodeling activities > Rad5/16-like group > chromatin remodeling factor (Ris1)

Organism: Zea mays
Source: MapMan bin assignment (PLAZA 5.0)

Genes assigned to this bin (3):
- LOC100216734 (uncharacterized LOC100216734)
- LOC103636595 (helicase-like transcription factor CHR28)
- LOC103642087 (Putative SNF2-domain/RING finger domain/helicase domain protein)

Identifier: 12.4.8.3.3
Parent bin: Chromatin organisation > nucleosome remodeling > other chromatin remodeling activities > Rad5/16-like group
